Organism: Allium sativum
Source: MapMan bin assignment (PLAZA 5.0)

Genes assigned to this bin (1):
- Asa5G03330

MapMan bin: Protein modification > glycosylation > N-linked glycosylation > complex N-glycan maturation > class-II glucosidase II heterodimer > subunit beta
Identifier: 18.1.1.6.2.2
Parent bin: Protein modification > glycosylation > N-linked glycosylation > complex N-glycan maturation > class-II glucosidase II heterodimer
